A KEGG organism pathway
Organism: Kitasatospora aureofaciens (Prokaryotes > Bacteria > Actinomycetota > Kitasatospora)
Genes are placed on KEGG's reference pathway by orthology. The organism may not use every step.

## Genes
B6264_07005: undecaprenyl-phosphate alpha-N-acetylglucosaminyl 1-phosphate transferase [K02851; EC 2.7.8.33, 2.7.8.35]
B6264_18625: hypothetical protein [K11936; EC 2.4.1.-]
B6264_15325: hypothetical protein [K00640; EC 2.3.1.30]

The pathway described above: Exopolysaccharide biosynthesis - Kitasatospora aureofaciens
KEGG pathway kau00543
Class: Metabolism > Glycan biosynthesis and metabolism

Extracellular polysaccharides or exopolysaccharides (EPS) are diverse macromolecules synthesized by microorganisms and secreted into the surrounding environment. Major parts of biofilms for bacterial communities are formed by exopolysaccharides, such as colonic acid, alginate, Psl polysaccharide, poly-N-acetyl-glucosamine and vibrio polysaccharide. Other examples of EPSs include amylovoran and stewartan in plant-pathogenic bacteria, as well as industrially used xanthan.
